Citrate cycle (TCA cycle) - Burkholderia orbicola
KEGG pathway bcm00020
Organism: Burkholderia orbicola (Prokaryotes > Bacteria > Betaproteobacteria > Burkholderia)
Derived from the reference map by orthology, which does not show that the pathway is active here.
Class: Metabolism > Carbohydrate metabolism

[Citrate cycle (TCA cycle, Krebs cycle) (module M00009, complete in this genome)]
(1) Acetyl-CoA + Oxaloacetate <=> Citrate. Citrate + CoA <=> Acetyl-CoA + H2O + Oxaloacetate (R00351, EC 2.3.3.1, 2.3.3.5). Catalysed by citrate synthase: Bcenmc03_2558, Bcenmc03_3589; 2-methylcitrate synthase: Bcenmc03_4756.
(2) Citrate <=> Isocitrate. Citrate <=> cis-Aconitate + H2O (R01325, EC 4.2.1.3). Catalysed by aconitate hydratase: Bcenmc03_3600; aconitate hydratase 2 / 2-methylisocitrate dehydratase: Bcenmc03_5605. Then: Isocitrate <=> cis-Aconitate + H2O (R01900, EC 4.2.1.3). Catalysed by aconitate hydratase: Bcenmc03_3600; aconitate hydratase 2 / 2-methylisocitrate dehydratase: Bcenmc03_5605. Alternatively: Citrate <=> Isocitrate (R01324, EC 4.2.1.3). Catalysed by aconitate hydratase: Bcenmc03_3600; aconitate hydratase 2 / 2-methylisocitrate dehydratase: Bcenmc03_5605.
(3) Isocitrate => 2-Oxoglutarate. Isocitrate + NADP+ <=> Oxalosuccinate + NADPH + H+ (R01899, EC 1.1.1.42). Catalysed by isocitrate dehydrogenase: Bcenmc03_2548, Bcenmc03_2549. Then: Oxalosuccinate <=> 2-Oxoglutarate + CO2 (R00268, EC 1.1.1.42). Catalysed by isocitrate dehydrogenase: Bcenmc03_2548, Bcenmc03_2549. Alternatively: Isocitrate + NADP+ <=> 2-Oxoglutarate + CO2 + NADPH + H+ (R00267, EC 1.1.1.42). Catalysed by isocitrate dehydrogenase: Bcenmc03_2548, Bcenmc03_2549.
(4) 2-Oxoglutarate + Enzyme N6-(lipoyl)lysine => [Dihydrolipoyllysine-residue succinyltransferase] S-succinyldihydrolipoyllysine. 2-Oxoglutarate + Thiamin diphosphate <=> 3-Carboxy-1-hydroxypropyl-ThPP + CO2 (R00621, EC 1.2.4.2). Catalysed by 2-oxoglutarate dehydrogenase E1 component: Bcenmc03_1484. Then: 3-Carboxy-1-hydroxypropyl-ThPP + Enzyme N6-(lipoyl)lysine <=> [Dihydrolipoyllysine-residue succinyltransferase] S-succinyldihydrolipoyllysine + Thiamin diphosphate (R03316, EC 1.2.4.2). Catalysed by 2-oxoglutarate dehydrogenase E1 component: Bcenmc03_1484. Alternatively: 2-Oxoglutarate + Enzyme N6-(lipoyl)lysine <=> [Dihydrolipoyllysine-residue succinyltransferase] S-succinyldihydrolipoyllysine + CO2 (R01700, EC 1.2.4.2). Catalysed by 2-oxoglutarate dehydrogenase E1 component: Bcenmc03_1484.
(5) [Dihydrolipoyllysine-residue succinyltransferase] S-succinyldihydrolipoyllysine <=> Succinyl-CoA + Enzyme N6-(dihydrolipoyl)lysine. Succinyl-CoA + Enzyme N6-(dihydrolipoyl)lysine <=> CoA + [Dihydrolipoyllysine-residue succinyltransferase] S-succinyldihydrolipoyllysine (R02570, EC 2.3.1.61). Catalysed by 2-oxoglutarate dehydrogenase E2 component (dihydrolipoamide succinyltransferase): Bcenmc03_1485.
(6) Enzyme N6-(dihydrolipoyl)lysine <=> Enzyme N6-(lipoyl)lysine. Enzyme N6-(dihydrolipoyl)lysine + NAD+ <=> Enzyme N6-(lipoyl)lysine + NADH + H+ (R07618, EC 1.8.1.4). Catalysed by dihydrolipoyl dehydrogenase: Bcenmc03_1219, Bcenmc03_1486, Bcenmc03_2153.
(7) Succinyl-CoA <=> Succinate. ATP + Succinate + CoA <=> ADP + Orthophosphate + Succinyl-CoA (R00405, EC 6.2.1.5). Catalysed by succinyl-CoA synthetase alpha subunit: Bcenmc03_2677; succinyl-CoA synthetase beta subunit: Bcenmc03_2678. Alternatively: Succinyl-CoA + Acetate <=> Acetyl-CoA + Succinate (R10343, EC 2.8.3.18). Catalysed by succinyl-CoA:acetate CoA-transferase: Bcenmc03_3393.
(8) Succinate <=> Fumarate. Quinone + Succinate <=> Hydroquinone + Fumarate (R02164, EC 1.3.5.1). Catalysed by succinate dehydrogenase flavoprotein subunit: Bcenmc03_3592; succinate dehydrogenase iron-sulfur subunit: Bcenmc03_3591, Bcenmc03_6095; succinate dehydrogenase cytochrome b subunit: Bcenmc03_3594; succinate dehydrogenase membrane anchor subunit: Bcenmc03_3593.
(9) Fumarate <=> (S)-Malate. (S)-Malate <=> Fumarate + H2O (R01082, EC 4.2.1.2). Catalysed by fumarate hydratase, class I: Bcenmc03_2219; fumarate hydratase, class II: Bcenmc03_1049.
(10) (S)-Malate => Oxaloacetate. (S)-Malate + NAD+ <=> Oxaloacetate + NADH + H+ (R00342, EC 1.1.1.37). Catalysed by malate dehydrogenase: Bcenmc03_3596. Alternatively: (S)-Malate + Quinone <=> Oxaloacetate + Hydroquinone (R00361, EC 1.1.5.4). Catalysed by malate dehydrogenase (quinone): Bcenmc03_4311.

[Pyruvate oxidation, pyruvate => acetyl-CoA (module M00307, complete in this genome)]
(1) Pyruvate + Thiamin diphosphate => 2-(alpha-Hydroxyethyl)thiamine diphosphate. Pyruvate + Thiamin diphosphate <=> 2-(alpha-Hydroxyethyl)thiamine diphosphate + CO2 (R00014, EC 1.2.4.1). Catalysed by pyruvate dehydrogenase E1 component: Bcenmc03_2155.
(2) 2-(alpha-Hydroxyethyl)thiamine diphosphate + Enzyme N6-(lipoyl)lysine <=> [Dihydrolipoyllysine-residue acetyltransferase] S-acetyldihydrolipoyllysine + Thiamin diphosphate (R03270, EC 1.2.4.1). Catalysed by pyruvate dehydrogenase E1 component: Bcenmc03_2155.
(3) [Dihydrolipoyllysine-residue acetyltransferase] S-acetyldihydrolipoyllysine <=> Acetyl-CoA + Enzyme N6-(dihydrolipoyl)lysine. Acetyl-CoA + Enzyme N6-(dihydrolipoyl)lysine <=> CoA + [Dihydrolipoyllysine-residue acetyltransferase] S-acetyldihydrolipoyllysine (R02569, EC 2.3.1.12). Catalysed by pyruvate dehydrogenase E2 component (dihydrolipoyllysine-residue acetyltransferase): Bcenmc03_1861, Bcenmc03_2154, Bcenmc03_6877.
- Alternative to steps 1-3: Pyruvate => Acetyl-CoA. Pyruvate + CoA + NAD+ <=> Acetyl-CoA + CO2 + NADH + H+ (R00209, EC 1.2.1.104). Catalysed by pyruvate dehydrogenase E1 component: Bcenmc03_2155; dihydrolipoyl dehydrogenase: Bcenmc03_1219, Bcenmc03_1486, Bcenmc03_2153; pyruvate dehydrogenase E2 component (dihydrolipoyllysine-residue acetyltransferase): Bcenmc03_1861, Bcenmc03_2154, Bcenmc03_6877.
(4) Enzyme N6-(dihydrolipoyl)lysine <=> Enzyme N6-(lipoyl)lysine. Reaction R07618 (Bcenmc03_1219, Bcenmc03_1486, Bcenmc03_2153), as in step 6 of module M00009.

[Further reactions]
- Oxaloacetate => Phosphoenolpyruvate. GTP + Oxaloacetate <=> GDP + Phosphoenolpyruvate + CO2 (R00431, EC 4.1.1.32). Catalysed by phosphoenolpyruvate carboxykinase (GTP): Bcenmc03_5861.
- Oxaloacetate => Phosphoenolpyruvate. ITP + Oxaloacetate <=> IDP + Phosphoenolpyruvate + CO2 (R00726, EC 4.1.1.32). Catalysed by phosphoenolpyruvate carboxykinase (GTP): Bcenmc03_5861.

[Modules complete in this genome]
- Citrate cycle, first carbon oxidation, oxaloacetate => 2-oxoglutarate (M00010)
- Citrate cycle, second carbon oxidation, 2-oxoglutarate => oxaloacetate (M00011)
- Gluconeogenesis, oxaloacetate => fructose-6P (M00003)
- Citrate cycle (TCA cycle, Krebs cycle) (M00009)
- Pyruvate oxidation, pyruvate => acetyl-CoA (M00307)
- Methylcitrate cycle (M00982)
